Proline degradation in Oricola thermophila MEBiC13590

Genome GCF_013358405.1 (Alphaproteobacteria); 2 of 2 orthologous groups present.

- AdhE, Succinate-semialdehyde dehydrogenase (COG1012; EC 1.2.1.16): HTY61_RS00190 (WP_175274890.1, 498 aa), HTY61_RS01790 (WP_175275179.1, 468 aa), HTY61_RS02770 (WP_175275362.1, 679 aa), HTY61_RS03215 (WP_175275446.1, 498 aa), HTY61_RS03480 (WP_175275495.1, 483 aa), HTY61_RS03510 (WP_175275501.1, 485 aa), HTY61_RS03550 (WP_175275508.1, 487 aa), HTY61_RS05285 (WP_175275812.1, 793 aa), HTY61_RS07475 (WP_197945376.1, 478 aa), HTY61_RS08405 (WP_210268629.1, 450 aa), HTY61_RS08590 (WP_175276398.1, 461 aa), HTY61_RS11410 (WP_210268613.1, 470 aa), HTY61_RS11665 (WP_175276952.1, 507 aa), HTY61_RS12365 (WP_175277084.1, 485 aa), HTY61_RS12915 (WP_175277186.1, 495 aa), HTY61_RS13200 (WP_175278548.1, 491 aa), HTY61_RS14255 (WP_175277425.1, 474 aa), HTY61_RS15000 (WP_175277561.1, 492 aa), HTY61_RS16330 (WP_197945439.1, 504 aa), HTY61_RS17235 (WP_175277955.1, 502 aa), HTY61_RS17800 (WP_175278059.1, 479 aa), HTY61_RS18520 (WP_175278191.1, 503 aa)
- PutA, Proline dehydrogenase (COG0506; EC 1.5.5.2): HTY61_RS03170 (WP_175275439.1, 1153 aa)
